Alanine, aspartate and glutamate metabolism - Thalassovita mediterranea
KEGG pathway tmd00250
Organism: Thalassovita mediterranea (Prokaryotes > Bacteria > Alphaproteobacteria > Thalassovita)
Derived from the reference map by orthology, which does not show that the pathway is active here.
Class: Metabolism > Amino acid metabolism

[Reactions]
Succinate semialdehyde => Succinate. Succinate semialdehyde + NAD+ + H2O <=> Succinate + NADH + H+ (R00713, EC 1.2.1.16). Catalysed by succinate-semialdehyde dehydrogenase / glutarate-semialdehyde dehydrogenase: KUV46_09430, KUV46_10950, KUV46_14105.
Succinate semialdehyde => Succinate. Succinate semialdehyde + NADP+ + H2O <=> Succinate + NADPH + H+ (R00714, EC 1.2.1.16, 1.2.1.79). Catalysed by succinate-semialdehyde dehydrogenase / glutarate-semialdehyde dehydrogenase: KUV46_09430, KUV46_10950, KUV46_14105.
L-Glutamate <=> Ammonia + 2-Oxoglutarate. L-Glutamate + NAD+ + H2O <=> 2-Oxoglutarate + Ammonia + NADH + H+ (R00243, EC 1.4.1.2). Catalysed by glutamate dehydrogenase: KUV46_03550.
L-Glutamate <=> Ammonia + 2-Oxoglutarate. L-Glutamate + NADP+ + H2O <=> 2-Oxoglutarate + Ammonia + NADPH + H+ (R00248, EC 1.4.1.13, 1.4.1.4). Catalysed by glutamate dehydrogenase (NADP+): KUV46_15520; glutamate synthase (NADPH) large chain: gltB (KUV46_08150); glutamate synthase (NADPH) small chain: KUV46_08145.
L-Glutamine + 2-Oxoglutarate => L-Glutamate. 2 L-Glutamate + NADP+ <=> L-Glutamine + 2-Oxoglutarate + NADPH + H+ (R00114, EC 1.4.1.13). Catalysed by glutamate synthase (NADPH) large chain: gltB; glutamate synthase (NADPH) small chain: KUV46_08145.
L-Glutamate => L-Glutamine. ATP + L-Glutamate + Ammonia <=> ADP + Orthophosphate + L-Glutamine (R00253, EC 6.3.1.2). Catalysed by glutamine synthetase: glnA (KUV46_12830).
L-Glutamine => Ammonia + L-Glutamate. L-Glutamine + H2O <=> L-Glutamate + Ammonia (R00256, EC 3.5.1.2, 6.3.5.5). Catalysed by carbamoyl-phosphate synthase large subunit: carB (KUV46_01785); carbamoyl-phosphate synthase small subunit: carA (KUV46_01720); phosphoribosylformylglycinamidine synthase subunit PurQ / glutaminase: purQ (KUV46_02310).
L-Glutamine => Carbamoyl phosphate. 2 ATP + L-Glutamine + HCO3- + H2O <=> 2 ADP + Orthophosphate + L-Glutamate + Carbamoyl phosphate (R00575, EC 6.3.5.5). Catalysed by carbamoyl-phosphate synthase large subunit: carB; carbamoyl-phosphate synthase small subunit: carA.
L-Glutamine => D-Glucosamine 6-phosphate. L-Glutamine + D-Fructose 6-phosphate <=> L-Glutamate + D-Glucosamine 6-phosphate (R00768, EC 2.6.1.16). Catalysed by glutamine---fructose-6-phosphate transaminase (isomerizing): glmS (KUV46_05060).
L-Glutamine => 5-Phosphoribosylamine. 5-Phosphoribosylamine + Diphosphate + L-Glutamate <=> L-Glutamine + 5-Phospho-alpha-D-ribose 1-diphosphate + H2O (R01072, EC 2.4.2.14). Catalysed by amidophosphoribosyltransferase: purF (KUV46_14790).
(S)-1-Pyrroline-5-carboxylate <=> L-Glutamate. (S)-1-Pyrroline-5-carboxylate + NAD+ + 2 H2O <=> L-Glutamate + NADH + H+ (R00707, EC 1.2.1.88). Catalysed by RHH-type transcriptional regulator, proline utilization regulon repressor / proline dehydrogenase / delta 1-pyrroline-5-carboxylate dehydrogenase: putA (KUV46_06825).
(S)-1-Pyrroline-5-carboxylate <=> L-Glutamate. (S)-1-Pyrroline-5-carboxylate + NADP+ + 2 H2O <=> L-Glutamate + NADPH + H+ (R00708, EC 1.2.1.88). Catalysed by RHH-type transcriptional regulator, proline utilization regulon repressor / proline dehydrogenase / delta 1-pyrroline-5-carboxylate dehydrogenase: putA.
Pyruvate => L-Alanine. L-Alanine + NAD+ + H2O <=> Pyruvate + Ammonia + NADH + H+ (R00396, EC 1.4.1.1). Catalysed by alanine dehydrogenase: ald (KUV46_08710).
L-Aspartate <=> Oxaloacetate. L-Aspartate + 2-Oxoglutarate <=> Oxaloacetate + L-Glutamate (R00355, EC 2.6.1.1). Catalysed by aspartate aminotransferase: KUV46_04370.
L-Aspartate => Oxaloacetate. L-Aspartate + H2O + Oxygen <=> Oxaloacetate + Ammonia + Hydrogen peroxide (R00357, EC 1.4.3.16). Catalysed by L-aspartate oxidase: KUV46_01075.
L-Asparagine => L-Aspartate. L-Asparagine + H2O <=> L-Aspartate + Ammonia (R00485, EC 3.5.1.1). Catalysed by L-asparaginase / beta-aspartyl-peptidase: KUV46_05625, KUV46_12575.
L-Aspartate <=> D-Aspartate (R00491, EC 5.1.1.13). Catalysed by aspartate racemase: KUV46_04110.
L-Aspartate => N6-(1,2-Dicarboxyethyl)-AMP. GTP + IMP + L-Aspartate <=> GDP + Orthophosphate + N6-(1,2-Dicarboxyethyl)-AMP (R01135, EC 6.3.4.4). Catalysed by adenylosuccinate synthase: KUV46_04860.
N6-(1,2-Dicarboxyethyl)-AMP => Fumarate. N6-(1,2-Dicarboxyethyl)-AMP <=> Fumarate + AMP (R01083, EC 4.3.2.2). Catalysed by adenylosuccinate lyase: purB (KUV46_09590).
L-Aspartate => N-Carbamoyl-L-aspartate. Carbamoyl phosphate + L-Aspartate <=> Orthophosphate + N-Carbamoyl-L-aspartate (R01397, EC 2.1.3.2). Catalysed by aspartate carbamoyltransferase catalytic subunit: KUV46_14650.
L-Aspartate => N-(L-Arginino)succinate. ATP + L-Citrulline + L-Aspartate <=> AMP + Diphosphate + N-(L-Arginino)succinate (R01954, EC 6.3.4.5). Catalysed by argininosuccinate synthase: KUV46_08945.
N-(L-Arginino)succinate => Fumarate. N-(L-Arginino)succinate <=> Fumarate + L-Arginine (R01086, EC 4.3.2.1). Catalysed by argininosuccinate lyase: argH (KUV46_05940).
